Organism: Pomacea canaliculata. Proteins placed by automatic annotation (unreviewed entries).

Sub-pathway: 5-phospho-alpha-D-ribose 1-diphosphate from D-ribose 5-phosphate (route I)
Step 1 of 1: ribose-phosphate diphosphokinase (EC 2.7.6.1). Genes: C0Q70_10018 (A0A2T7PBE5)
  D-ribose 5-phosphate + ATP = 5-phospho-alpha-D-ribose 1-diphosphate + AMP + H(+) [RHEA:15609]

Pathway: 5-phospho-alpha-D-ribose 1-diphosphate biosynthesis (metabolic intermediate biosynthesis) in Pomacea canaliculata.
